One subsystem of AGORA2 Achromobacter insuavis AXX A, a genome-scale metabolic model of Achromobacter insuavis AXX A, version 2.01: 5 reactions and 12 genes.

1. galactonate dehydratase, EC 4.2.1.6
   D-Galactonate → 2-Dehydro-3-deoxy-D-galactonate + H2O  (cytosol)
   Genes: Achromobacter_insuavis_AXX_A__.RAST.CDS.1502

2. 2-dehydro-3-deoxygalactonokinase, EC 2.7.1.58
   2-Dehydro-3-deoxy-D-galactonate + ATP → 2-Dehydro-3-deoxy-D-galactonate 6-phosphate + ADP + H+  (cytosol)
   Genes: Achromobacter_insuavis_AXX_A__.RAST.CDS.1500

3. 2-dehydro-3-deoxy-6-phosphogalactonate aldolase, EC 4.1.2.21
   2-Dehydro-3-deoxy-D-galactonate 6-phosphate ⇌ Glyceraldehyde 3-phosphate + Pyruvate  (cytosol)
   Genes: Achromobacter_insuavis_AXX_A__.RAST.CDS.1501

4. UTP-Glucose-1-Phosphate Uridylyltransferase, EC 2.7.7.9
   D-Glucose 1-phosphate + H+ + UTP ⇌ Diphosphate + UDPglucose  (cytosol)
   Genes: Achromobacter_insuavis_AXX_A__.RAST.CDS.3201

5. UDPglucose 4-Epimerase, EC 5.1.3.2
   UDPglucose ⇌ UDP-D-galactose(2-)  (cytosol)
   Genes: Achromobacter_insuavis_AXX_A__.RAST.CDS.1486 or Achromobacter_insuavis_AXX_A__.RAST.CDS.537 or Achromobacter_insuavis_AXX_A__.RAST.CDS.2825 or Achromobacter_insuavis_AXX_A__.RAST.CDS.231 or Achromobacter_insuavis_AXX_A__.RAST.CDS.1349 or Achromobacter_insuavis_AXX_A__.RAST.CDS.5075 or Achromobacter_insuavis_AXX_A__.RAST.CDS.1330 or Achromobacter_insuavis_AXX_A__.RAST.CDS.5076

Subsystem: Galactose metabolism